Organism: Solanum lycopersicum

Ligands in cell-cell communication lists:
1. SlMMP1: listed by PlantPhoneDB; from orthologs
2. SlMMP2: listed by PlantPhoneDB; from orthologs

Receptor: K4ASM5